1-deoxy-D-xylulose 5-phosphate biosynthesis in Horticoccus luteus

Class: Metabolic intermediate biosynthesis. Proteins placed by automatic annotation (unreviewed entries).

Sub-pathway: 1-deoxy-D-xylulose 5-phosphate from D-glyceraldehyde 3-phosphate and pyruvate
Step 1 of 1: 1-deoxy-D-xylulose-5-phosphate synthase (EC 2.2.1.7). Genes: dxs (K0B96_07850, A0A8F9TZ25)
  D-glyceraldehyde 3-phosphate + pyruvate + H(+) = 1-deoxy-D-xylulose 5-phosphate + CO2 [RHEA:12605]
